MapMan bin: Lipid metabolism > lipid degradation > sphingolipid degradation > sphingosine-1-phosphate lyase
Species: Solanum lycopersicum
Database: MapMan bin assignment (PLAZA 5.0)
Identifier: 5.7.5.4
Parent bin: Lipid metabolism > lipid degradation > sphingolipid degradation

Genes assigned to this bin (1):
- LOC101252083 (sphingosine-1-phosphate lyase)
